Upstream protein: Ppp1r10
Organism: Mus musculus (translated from human by orthology)
Modification: phosphorylation
Evidence: text mining, prediction, high-throughput screens or automatic expansion of pathway diagrams; not curated as such by hand; the effect may be indirect
Protein name: Serine/threonine-protein phosphatase 1 regulatory subunit 10

Proteins and sites reported downstream:
1. Prkdc: Ser2053 [REACH, Sparser; PMID 28985363, 31936707]; Thr2605 [REACH, Sparser; PMID 28985363, 31936707]
2. Rb1: Ser773 [REACH; PMID 25483096]